A KEGG organism pathway
Organism: Rhodopseudomonas boonkerdii (Prokaryotes > Bacteria > Alphaproteobacteria > Rhodopseudomonas)
Projected from a reference pathway through KEGG orthologs, so not all of it need apply to this organism.

Reactions:
  L-Methionine => S-Adenosyl-L-methionine. Orthophosphate + Diphosphate + S-Adenosyl-L-methionine <=> ATP + L-Methionine + H2O (R00177, EC 2.5.1.6). Catalysed by S-adenosylmethionine synthetase: E0H22_09430.
  cis-beta-D-Glucosyl-2-hydroxycinnamate => cis-2-Hydroxycinnamate. cis-beta-D-Glucosyl-2-hydroxycinnamate + H2O <=> cis-2-Hydroxycinnamate + D-Glucose (R04998, EC 3.2.1.21). Catalysed by beta-glucosidase: E0H22_17065.
  3-Dehydroshikimate => 3,5-Dehydroshikimate. 3-Dehydroshikimate + NADP+ <=> 3,5-Dehydroshikimate + NADPH + H+ (R12885, EC 1.1.1.25). Catalysed by shikimate dehydrogenase: E0H22_07045.

Name of this pathway: Biosynthesis of various plant secondary metabolites - Rhodopseudomonas boonkerdii
KEGG pathway rbk00999
Class: Metabolism > Biosynthesis of other secondary metabolites
